Purine biosynthesis in Alistipes finegoldii DSM 17242

Genome GCF_000265365.1 (Bacteroidota); 16 of 20 orthologous groups present.

- PurF, Glutamine phosphoribosylpyrophosphate amidotransferase (COG0034; EC 2.4.2.14): ALFI_RS11380 (WP_229027620.1, 471 aa)
- PurD, Phosphoribosylamine-glycine ligase (COG0151; EC 6.3.4.13): ALFI_RS11405 (WP_014775930.1, 415 aa)
- PurN, Folate-dependent phosphoribosylglycinamide formyltransferase (COG0299; EC 2.1.2.2): ALFI_RS11390 (WP_009597404.1, 187 aa)
- PurT, Formate-dependent phosphoribosylglycinamide formyltransferase (COG0027; EC 2.1.2.-): ALFI_RS14895 (WP_014776424.1, 391 aa)
- PurL1, Phosphoribosylformylglycinamidine (FGAM) synthase, synthetase domain (COG0046; EC 6.3.5.3): ALFI_RS11365 (WP_014775924.1, 1236 aa)
- PurL2, Phosphoribosylformylglycinamidine (FGAM) synthase, glutamine amidotransferase domain (COG0047; EC 6.3.5.3): ALFI_RS11365 (WP_014775924.1, 1236 aa)
- PurM, Phosphoribosylaminoimidazole (AIR) synthetase (COG0150; EC 6.3.3.1): ALFI_RS11385 (WP_014775927.1, 341 aa)
- PurK, Phosphoribosylaminoimidazole carboxylase (NCAIR synthetase) (COG0026; EC 6.3.4.18): ALFI_RS11360 (WP_014775923.1, 364 aa)
- PurE, Phosphoribosylcarboxyaminoimidazole (NCAIR) mutase (COG0041; EC 5.4.99.18): ALFI_RS11355 (WP_009597424.1, 155 aa)
- PurC, Phosphoribosylaminoimidazole-succinocarboxamide (SAICAR) synthase (COG0152; EC 6.3.2.6): ALFI_RS11375 (WP_009597338.1, 238 aa)
- PurB, Adenylosuccinate lyase (COG0015; EC 4.3.2.2): ALFI_RS03005 (WP_014774711.1, 448 aa)
- PurH, Phosphoribosylaminoimidazolecarboxamide formyltransferase (AICAR transformylase) (COG0138; EC 2.1.2.3): ALFI_RS11400 (WP_014775929.1, 509 aa)
- PurA, Adenylosuccinate synthase (COG0104; EC 6.3.4.4): ALFI_RS14140 (WP_014776308.1, 421 aa)
- GuaB, IMP dehydrogenase/GMP reductase (COG0516; EC 1.1.1.205): ALFI_RS13060 (WP_014776155.1, 492 aa)
- GuaA1, GMP synthase, glutamine amidotransferase domain (COG0518; EC 6.3.5.2): ALFI_RS13070 (WP_042494129.1, 509 aa)
- GuaA2, GMP synthase, PP-ATPase domain/subunit (COG0519; EC 6.3.5.2): ALFI_RS13070 (WP_042494129.1, 509 aa)
Not found in this genome: PurU (COG0788), PurS (COG1828), PurP (COG1759), PurO (COG3363)
